Organism: Alectoria fallacina. Proteins placed by automatic annotation (unreviewed entries).

Sub-pathway: L-alpha-aminoadipate from 2-oxoglutarate
Step 3 of 5: homoaconitate hydratase (EC 4.2.1.36). Genes: LYS4 (ALECFALPRED_009365, A0A8H3PIU3)
  (2R,3S)-homoisocitrate = cis-homoaconitate + H2O [RHEA:15485]

Sub-pathway: L-lysine from L-alpha-aminoadipate (fungal route)
Step 1 of 3: L-aminoadipate-semialdehyde dehydrogenase (EC 1.2.1.31); L-2-aminoadipate reductase (EC 1.2.1.95). Genes: LYS2_2 (ALECFALPRED_010190, A0A8H3EXL6)
  (S)-2-amino-6-oxohexanoate + NAD(+) + H2O = L-2-aminoadipate + NADH + 2 H(+) [RHEA:12308]
  (S)-2-amino-6-oxohexanoate + NADP(+) + H2O = L-2-aminoadipate + NADPH + 2 H(+) [RHEA:12304]
  (S)-2-amino-6-oxohexanoate + AMP + diphosphate + NADP(+) = L-2-aminoadipate + NADPH + ATP + H(+) [RHEA:46936]
Step 3 of 3: saccharopine dehydrogenase (NAD(+), L-lysine-forming) (EC 1.5.1.7). Genes: LYS1_1 (ALECFALPRED_007036, A0A8H3GBV9)
  L-saccharopine + NAD(+) + H2O = L-lysine + 2-oxoglutarate + NADH + H(+) [RHEA:12440]

Pathway: L-lysine biosynthesis via AAA pathway (amino-acid biosynthesis) in Alectoria fallacina.
